LPS O-antigen biosynthesis in Candidatus Nitrosacidicoccus tergens

Class: Bacterial outer membrane biogenesis. Proteins placed by automatic annotation (unreviewed entries).

Member: dTDP-4-dehydrorhamnose reductase (EC 1.1.1.133). Genes: rmlD (NSCAC_1312, A0A7G1QAI9)
  dTDP-beta-L-rhamnose + NADP(+) = dTDP-4-dehydro-beta-L-rhamnose + NADPH + H(+) [RHEA:21796]
